UDP-alpha-D-glucuronate biosynthesis in Rickenella mellea

Class: Nucleotide-sugar biosynthesis. Proteins placed by automatic annotation (unreviewed entries).

Sub-pathway: UDP-alpha-D-glucuronate from UDP-alpha-D-glucose
Step 1 of 1: UDP-glucose 6-dehydrogenase (EC 1.1.1.22). Genes: BD410DRAFT_790589 (A0A4Y7Q1F8)
  UDP-alpha-D-glucose + 2 NAD(+) + H2O = UDP-alpha-D-glucuronate + 2 NADH + 3 H(+) [RHEA:23596]
